A KEGG organism pathway
Organism: Photinus pyralis (common eastern firefly) (Eukaryotes > Animals > Insects > Coleoptera)
Derived from the reference map by orthology, which does not show that the pathway is active here.

[Reactions]
  Nicotinate D-ribonucleotide <=> Deamino-NAD+. ATP + Nicotinate D-ribonucleotide <=> Diphosphate + Deamino-NAD+ (R03005, EC 2.7.7.1, 2.7.7.18). Catalysed by nicotinamide mononucleotide adenylyltransferase: Nmnat (116176824).
  Deamino-NAD+ => NAD+. ATP + Deamino-NAD+ + L-Glutamine + H2O <=> AMP + Diphosphate + NAD+ + L-Glutamate (R00257, EC 6.3.5.1). Catalysed by NAD+ synthase (glutamine-hydrolysing): 116169432.
  Nicotinate D-ribonucleotide <=> Nicotinate. Nicotinate D-ribonucleotide + Diphosphate + ADP + Orthophosphate <=> Nicotinate + 5-Phospho-alpha-D-ribose 1-diphosphate + ATP + H2O + H+ (R01724, EC 6.3.4.21). Catalysed by nicotinate phosphoribosyltransferase: 116162067, 116168346.
  Nicotinate D-ribonucleotide => Nicotinate D-ribonucleoside. Nicotinate D-ribonucleotide + H2O <=> Nicotinate D-ribonucleoside + Orthophosphate (R03346, EC 3.1.3.5). Catalysed by 5'-nucleotidase: 116158805, Nt5b (116163292); 5'-nucleotidase: 116178811.
  Nicotinate D-ribonucleoside <=> Nicotinate. Nicotinate D-ribonucleoside + Orthophosphate <=> Nicotinate + alpha-D-Ribose 1-phosphate + H+ (R02295, EC 2.4.2.1). Catalysed by purine-nucleoside phosphorylase: 116173017.
  Nicotinate D-ribonucleoside => Nicotinate D-ribonucleotide. Nicotinate D-ribonucleotide + ADP <=> Nicotinate D-ribonucleoside + ATP (R03347, EC 2.7.1.173). Catalysed by nicotinamide/nicotinate riboside kinase: 116173206, 116173685.
  NAD+ => Nicotinamide. NAD+ + H2O <=> Nicotinamide + ADP-ribose (R00102, EC 3.2.2.6). Catalysed by NAD(+) hydrolase SARM1: Sarm (116167622).
  Nicotinamide D-ribonucleotide <=> NAD+. ATP + Nicotinamide D-ribonucleotide <=> Diphosphate + NAD+ (R00137, EC 2.7.7.1, 2.7.7.18). Catalysed by nicotinamide mononucleotide adenylyltransferase: Nmnat.
  NAD+ => Nicotinamide. NAD+ + Histone N6-acetyl-L-lysine + H2O <=> Nicotinamide + Histone-L-lysine + O-Acetyl-ADP-ribose + H+ (R10633, EC 2.3.1.286). Catalysed by NAD-dependent protein deacetylase sirtuin 1: Sirt1 (116179944); NAD-dependent protein deacetylase sirtuin 2: 116168865; NAD-dependent protein deacetylase/lipoamidase sirtuin 4: Sirt4 (116161133); NAD-dependent protein deacetylase sirtuin 5: 116161853; NAD-dependent protein deacetylase sirtuin 6: 116166532; NAD-dependent protein deacetylase sirtuin 7: 116173617.
  NAD+ => Nicotinamide. NAD+ + Protein N6-acetyl-L-lysine + H2O <=> Nicotinamide + Protein lysine + O-Acetyl-ADP-ribose + H+ (R10634, EC 2.3.1.286). Catalysed by NAD-dependent protein deacetylase sirtuin 1: Sirt1; NAD-dependent protein deacetylase sirtuin 2: 116168865; NAD-dependent protein deacetylase/lipoamidase sirtuin 4: Sirt4; NAD-dependent protein deacetylase sirtuin 5: 116161853; NAD-dependent protein deacetylase sirtuin 6: 116166532; NAD-dependent protein deacetylase sirtuin 7: 116173617.
  Nicotinamide D-ribonucleotide => Nicotinamide-beta-riboside. Nicotinamide D-ribonucleotide + H2O <=> Nicotinamide-beta-riboside + Orthophosphate (R02323, EC 3.1.3.5). Catalysed by 5'-nucleotidase: 116158805, Nt5b; 5'-nucleotidase: 116178811.
  Nicotinamide-beta-riboside <=> Nicotinamide. Nicotinamide-beta-riboside + Orthophosphate <=> Nicotinamide + alpha-D-Ribose 1-phosphate (R02294, EC 2.4.2.1). Catalysed by purine-nucleoside phosphorylase: 116173017.
  Nicotinamide-beta-riboside => Nicotinamide D-ribonucleotide. ATP + Nicotinamide-beta-riboside <=> ADP + Nicotinamide D-ribonucleotide (R02324, EC 2.7.1.22). Catalysed by nicotinamide/nicotinate riboside kinase: 116173206, 116173685.

This pathway is Nicotinate and nicotinamide metabolism - Photinus pyralis (common eastern firefly).
KEGG pathway ppyr00760
Class: Metabolism > Metabolism of cofactors and vitamins
